Hormone signaling - Oreochromis aureus (blue tilapia)
KEGG pathway oau04081
Organism: Oreochromis aureus (blue tilapia) (Eukaryotes > Animals > Fishes > other Teleostei)
The steps and any description are KEGG's general ones. This genome's genes are matched to them by orthology.
Class: Environmental Information Processing > Signaling molecules and interaction

Interactions and regulation (reference wiring, genes placed by orthology):
Key: -> activation, -| inhibition, => induced expression, =| repressed expression, --- binding, -+- dissociation, ..> indirect effect, -/- lost interaction, ... state change.
trh -> trhrb/trhra/116317204 [TRHR]
trhrb/trhra/116317204 [TRHR] -> gna11b group (gna11b, gnb1a, gnb1b, gnb2, gnb3b, gnb3a, gnb5b, gnb5a, gng3, gng5, gng7, gng8, gng10, gng12a, gng12b, gng13a, gngt1, gngt2b, 116311874 [GNAQ], 116331721 [GNAQ], 116317322 [GNA11], 116309215 [GNA15], 116324583 [GNB4], 116318165 [GNG2], 116318512 [GNG4], si:dkey-204f11.64, si:ch211-286b5.5, 116333070 [GNG5], 116315657 [GNG12], 116309424 [GNG13])
gna11b group -> plcb3 group (plcb3, plcb2, plcb1l, 116323555 [PLCB], 116332242 [PLCB])
nppa -> npr1a/npr1b; npr3
npr1a/npr1b -> 3',5'-Cyclic GMP
3',5'-Cyclic GMP -> prkg3/prkg2/116333752 [PRKG1]
npr3 -> gnai3 group (gnai3, gnai1, gnai2b, gnao1a, gnao1b, gnb1a, gnb1b, gnb2, gnb3b, gnb3a, gnb5b, gnb5a, gng3, gng5, gng7, gng8, gng10, gng12a, gng12b, gng13a, gngt1, gngt2b, 116318291 [GNAI], 116333879 [GNAI], 116324583 [GNB4], 116318165 [GNG2], 116318512 [GNG4], si:dkey-204f11.64, si:ch211-286b5.5, 116333070 [GNG5], 116315657 [GNG12], 116309424 [GNG13])
gnai3 group -| adcy1a group (adcy1a, adcy2b, adcy2a, adcy3a, adcy5, adcy6b, adcy7, adcy8, adcy9a, 116318699 [ADCY1], 116309546 [ADCY3], 116310917 [ADCY6], si:dkey-206f10.1, 116325033 [ADCY8], 116321439 [ADCY9])
adcy1a group -> 3',5'-Cyclic AMP
3',5'-Cyclic AMP -> prkacab group (prkacab, prkacaa, prkacbb, prkacba)
Urodilatin -> npr3; npr1a/npr1b
ghrh -> ghrhrl
ghrhrl -> gnas group (gnas, gnb1a, gnb1b, gnb2, gnb3b, gnb3a, gnb5b, gnb5a, gng3, gng5, gng7, gng8, gng10, gng12a, gng12b, gng13a, gngt1, gngt2b, 116320732 [GNAS], 116324583 [GNB4], 116318165 [GNG2], 116318512 [GNG4], si:dkey-204f11.64, si:ch211-286b5.5, 116333070 [GNG5], 116315657 [GNG12], 116309424 [GNG13])
gnas group -> adcy1a group
sst1.1/sst1.2/sst5 -> sstr3a/116325197 [SSTR2]/116329146 [SSTR3]
sstr3a/116325197 [SSTR2]/116329146 [SSTR3] -> gnai3 group
gnrh3/gnrh2/116313553 [GNRH] -> gnrhr4/116314710 [GNRHR]/116325547 [GNRHR]
gnrhr4/116314710 [GNRHR]/116325547 [GNRHR] -> gna11b group; gnas group
crhb group (crhb, ucn1, ucn3l, 116330172 [UCN2_3]) -> crhr1/crhr2/116321249 [CRHR1]
crhr1/crhr2/116321249 [CRHR1] -> gna11b group; gnai3 group; gnas group
nppb -> npr1a/npr1b; npr3
nppcl group (nppcl, nppal, nppcl2, nppc) -> 116324894 [NPR2]/116335898 [NPR2]; npr3
116324894 [NPR2]/116335898 [NPR2] -> 3',5'-Cyclic GMP
L-Noradrenaline/L-Adrenaline -> adra1ab/adra1aa/116320784 [ADRA1B]; adra2a group (adra2a, adra2b, adra2c, adra2db, 116322213 [ADRA2A], 116310378 [ADRA2C], 116323945 [ADRA2C]); adrb1 group (adrb1, adrb2a, adrb3a, 116319692 [ADRB2])
adrb1 group -> gnas group; gnai3 group
adra2a group -> gnai3 group
adra1ab/adra1aa/116320784 [ADRA1B] -> gna11b group
hcrt -> hcrtr2
hcrtr2 -> gna11b group; gnas group
prlh2/prlh -> prlhr2a group (prlhr2a, prlh2r, si:dkey-202l22.3, 116322399 [PRLHR])
prlhr2a group -> gna11b group; gnai3 group
agt -> agtr1b; agtr2
agtr2 -> gnai3 group
gnai3 group -> nos1
agtr1b -> gna11b group
120432757 [HAMP]/120442666 [HAMP]/120442667 [HAMP] -| slc40a1/si:ch211-254p10.2
Dopamine -> 116311111 [DRD1]/120443350 [DRD1]; drd2l group (drd2l, drd2a, drd3, drd4-rs, drd4b, 116317509 [DRD4]); the complex of 116311111 [DRD1]/120443350 [DRD1] + drd2l/drd2a
drd2l group -> gnai3 group
116311111 [DRD1]/120443350 [DRD1] -> gnas group
116311111 [DRD1]/120443350 [DRD1] -> gna11b group
116311111 [DRD1]/120443350 [DRD1] --- drd2l/drd2a
pmchl/pmch -> mchr1a/mchr1b/mchr2b
mchr1a/mchr1b/mchr2b -> gna11b group; gnai3 group
116310519 [OXT] -> oxtra/116334227 [OXTR]
oxtra/116334227 [OXTR] -> gna11b group
avp -> avpr1aa/116336469 [AVPR1A]; avpr2b.1 group (avpr2b.1, avpr2aa, 116309194 [AVPR2], 116333871 [AVPR2])
avpr2b.1 group -> gna11b group
avpr1aa/116336469 [AVPR1A] -> gnas group
igf1/igf2b/116315126 [IGF1] -> igf1rb/116313500 [IGF1R]
igf1rb/116313500 [IGF1R] -> irs2b group (irs2b, si:ch211-284e13.4, si:ch73-335l21.1, 116314366 [IRS2], 116327581 [IRS2])
irs2b group -> pik3cd group (pik3cd, pik3ca, pik3cb, pik3r1, pik3r2, 116320408 [PIK3CA_B_D], zgc:158659, 116318253 [PIK3R1_2_3], 116321342 [PIK3R1_2_3], 116323500 [PIK3R1_2_3], 116331985 [PIK3R1_2_3])
insb/ins -> insra/insrb
insra/insrb -> irs2b group
gcgb/116311827 [GCG] -> gcgrb/gcgra/116319829 [GCGR]
gcgrb/gcgra/116319829 [GCGR] -> gnas group; gna11b group
pdyn/116333992 [PENK] -> oprd1a group (oprd1a, oprd1b, oprk1, oprm1, oprl1, 116315986 [OPRK1])
oprd1a group -> gna11b group; gnai3 group
tshba/cga -> tshr/116319150 [TSHR]
tshr/116319150 [TSHR] -> gnas group; gna11b group
gh1/smtla -> ghra/ghrb/116325326 [GHR]
ghra/ghrb/116325326 [GHR] -> jak2b/116312194 [JAK2]
jak2b/116312194 [JAK2] -> stat5a/116320031 [STAT5B]
beta-Endorphin -> oprd1a group
116334950 [IAPP] -> calcr/ramp2/116312677 [RAMP3]
calcr/ramp2/116312677 [RAMP3] -> gnas group
epoa -> epor
epor -> jak2b/116312194 [JAK2]
ghrl -> ghsra
ghsra -> gnas group; gna11b group
cga/116324003 [FSHB] -> fshr
fshr -> gnas group
3',5'-Cyclic AMP -> rapgef3/rapgef4a/116316203 [RAPGEF4]
lhb/cga -> lhcgr/116314174 [LHCGR]
lhcgr/116314174 [LHCGR] -> gnas group; gna11b group
alpha-Melanotropin/beta-Melanotropin/gamma-Melanotropin -> mc1r/mc4r
mc1r/mc4r -> gnas group; gnai3 group; gna11b group
Corticotropin -> mc1r/mc4r
si:ch211-220m17.5 -> gucy2cb/gucy2ca
gucy2cb/gucy2ca -> 3',5'-Cyclic GMP
116326349 [CCK] -> cckbrb
cckbrb -> gna11b group; gna12a group (gna12a, gna13b, gnb1a, gnb1b, gnb2, gnb3b, gnb3a, gnb5b, gnb5a, gng3, gng5, gng7, gng8, gng10, gng12a, gng12b, gng13a, gngt1, gngt2b, 116325955 [GNA13], 116324583 [GNB4], 116318165 [GNG2], 116318512 [GNG4], si:dkey-204f11.64, si:ch211-286b5.5, 116333070 [GNG5], 116315657 [GNG12], 116309424 [GNG13])
gna12a group -> rhoca group (rhoca, rhoab, 116310003 [RHOA], 116330815 [RHOA], 116333806 [RHOA])
gip -> 116320334 [GIPR]
116320334 [GIPR] -> gnas group
prl/prl2/116309967 [PRL] -> prlra
prlra -> jak2b/116312194 [JAK2]
jak2b/116312194 [JAK2] -> stat3/stat5a/116320031 [STAT5B]
Triiodothyronine -> thrab/thrb/116309961 [THRA]
vipr1b group (vipr1b, ghrhra, 116329384 [VIPR1], 116333783 [VIPR1]) -> gnas group; gnai3 group; gna11b group
calca/116314032 [CALC] -> calcr
calcr -> gnas group; gnai3 group; gna11b group
Triiodothyronine -> itgav/itgb3a/116329797 [ITGB3]
itgav/itgb3a/116329797 [ITGB3] -> plcb3 group; src/116319432 [SRC]
Thyroxine -> itgav/itgb3a/116329797 [ITGB3]
Calcitonin gene-related peptide 1/Calcitonin gene-related peptide 2 -> calcr
Estradiol-17beta -> esr1/esr2b/esr2a; gper1/116319901 [GPER1]
gper1/116319901 [GPER1] -> gnas group
esr1/esr2b/esr2a -> src/116319432 [SRC]
src/116319432 [SRC] -> pik3cd group
smad1/smad5/smad9 -> smad10a group (smad10a, smad4a, 116327276 [SMAD4], 116336414 [SMAD4])
pth1b -> pth1r/pth3r
pth1r/pth3r -> gna11b group; gnas group
pth4/pthlha/116332699 [PTHLH] -> pth1r/pth3r
116334413 [LEP] -> lepr
lepr -> jak2b/116312194 [JAK2]
thpo -> mpl
mpl -> jak2b/116312194 [JAK2]
adipor2/adipor1a -> appl1
appl1 -> stk11

Genes:
pik3cd (116309708): phosphatidylinositol 4,5-bisphosphate 3-kinase catalytic subunit delta isoform [K00922; EC 2.7.1.153]
pik3ca (116315474): phosphatidylinositol 4,5-bisphosphate 3-kinase catalytic subunit alpha isoform [K00922; EC 2.7.1.153]
116320408: phosphatidylinositol 4,5-bisphosphate 3-kinase catalytic subunit alpha isoform [K00922; EC 2.7.1.153]
pik3cb (116321621): phosphatidylinositol 4,5-bisphosphate 3-kinase catalytic subunit beta isoform isoform X2 [K00922; EC 2.7.1.153]
zgc:158659 (116327817): phosphatidylinositol 4,5-bisphosphate 3-kinase catalytic subunit alpha isoform [K00922; EC 2.7.1.153]
dio1 (116333327): type I iodothyronine deiodinase isoform X1 [K01562; EC 1.21.99.4]
pik3r1 (116310476): phosphatidylinositol 3-kinase regulatory subunit alpha isoform X1 [K02649]
pik3r2 (116314245): phosphatidylinositol 3-kinase regulatory subunit beta [K02649]
116318253: phosphatidylinositol 3-kinase regulatory subunit beta-like [K02649]
116321342: phosphatidylinositol 3-kinase regulatory subunit alpha-like [K02649]
116323500: phosphatidylinositol 3-kinase regulatory subunit gamma-like isoform X1 [K02649]
116331985: phosphatidylinositol 3-kinase regulatory subunit gamma-like [K02649]
adra1ab (116319599): adrenergic receptor alpha-1A [K04135]
adra1aa (116323047): adrenergic receptor alpha-1A [K04135]
116320784: alpha-1A adrenergic receptor-like [K04136]
adra2a (116310591): adrenergic receptor alpha-2A [K04138]
116322213: adrenergic receptor alpha-2A [K04138]
adra2b (116310992): adrenergic receptor alpha-2B [K04139]
116310378: adrenergic receptor alpha-2C [K04140]
116323945: adrenergic receptor alpha-2C [K04140]
adra2c (116328588): adrenergic receptor alpha-2C [K04140]
adra2db (116329093): adrenergic receptor alpha-2C [K04140]
adrb1 (116329853): adrenergic receptor beta-1 [K04141]
adrb2a (116315151): adrenergic receptor beta-2 [K04142]
116319692: adrenergic receptor beta-2 [K04142]
adrb3a (116310232): adrenergic receptor beta-3 [K04143]
116311111: D(1A) dopamine receptor-like [K04144]
120443350: D(1C) dopamine receptor-like [K04144]
drd2l (116325104): dopamine receptor D2 [K04145]
drd2a (116328170): dopamine receptor D2 [K04145]
drd3 (116314531): dopamine receptor D3 [K04146]
drd4-rs (116313811): dopamine receptor D4 [K04147]
116317509: dopamine receptor D4 [K04147]
drd4b (116334296): dopamine receptor D4 [K04147]
agtr1b (116314466): angiotensin II receptor type 1 [K04166]
agtr2 (116329391): angiotensin II receptor type 2 [K04167]
cckbrb (116316146): cholecystokinin receptor isoform X1 [K04194]
mc1r (116335808): melanocortin 1 receptor [K04199]
mc4r (116311428): melanocortin 4 receptor [K04202]
oprd1a (116321773): delta-type opioid receptor [K04213]
oprd1b (116329671): delta-type opioid receptor [K04213]
116315986: kappa-type opioid receptor [K04214]
oprk1 (116316927): kappa-type opioid receptor [K04214]
oprm1 (116325765): mu-type opioid receptor [K04215]
oprl1 (116323477): nociceptin receptor [K04216]
116325197: somatostatin receptor type 2-like [K04218]
sstr3a (116314307): somatostatin receptor 3 [K04219]
116329146: somatostatin receptor 3 [K04219]
avpr1aa (116311665): arginine vasopressin receptor 1A [K04226]
116336469: arginine vasopressin receptor 1A [K04226]
116309194: arginine vasopressin receptor 2 [K04228]
avpr2b.1 (116314020): arginine vasopressin receptor 2 [K04228]
avpr2aa (116325839): arginine vasopressin receptor 2 [K04228]
116333871: arginine vasopressin receptor 2 [K04228]
oxtra (116333868): oxytocin receptor [K04229]
116334227: oxytocin receptor [K04229]
hcrtr2 (116322797): hypocretin (orexin) receptor 2 [K04239]
gper1 (116318376): G-protein coupled estrogen receptor 1 [K04246]
116319901: G-protein coupled estrogen receptor 1 [K04246]
fshr (116328815): follicle stimulating hormone receptor [K04247]
lhcgr (116314163): lutropin-choriogonadotropic hormone receptor [K04248]
116314174: lutropin-choriogonadotropic hormone receptor [K04248]
tshr (116315529): thyrotropin receptor [K04249]
116319150: thyrotropin receptor [K04249]
gnrhr4 (116313525): gonadotropin releasing hormone receptor 4 [K04280]
116314710: putative gonadotropin-releasing hormone II receptor [K04280]
116325547: putative gonadotropin-releasing hormone II receptor [K04280]
trhrb (116315511): thyrotropin-releasing hormone receptor [K04282]
116317204: thyrotropin-releasing hormone receptor [K04282]
trhra (116320600): thyrotropin-releasing hormone receptor [K04282]
ghsra (116318182): growth hormone secretagogue receptor [K04284]
prlhr2a (116310219): prolactin releasing hormone receptor [K04314]
si:dkey-202l22.3 (116314745): prolactin releasing hormone receptor [K04314]
116322399: prolactin releasing hormone receptor [K04314]
prlh2r (116334774): prolactin releasing hormone receptor [K04314]
mchr1a (116320459): melanin-concentrating hormone receptor 1 [K04320]
mchr1b (116327135): melanin-concentrating hormone receptor 1 [K04320]
prkacab (116310623): cAMP-dependent protein kinase catalytic subunit alpha [K04345; EC 2.7.11.11]
prkacaa (116317675): protein kinase, cAMP-dependent, catalytic, alpha, genome duplicate a isoform X3 [K04345; EC 2.7.11.11]
prkacbb (116318674): LOW QUALITY PROTEIN: protein kinase, cAMP-dependent, catalytic, beta b [K04345; EC 2.7.11.11]
prkacba (116333044): protein kinase, cAMP-dependent, catalytic, beta a isoform X1 [K04345; EC 2.7.11.11]
gna12a (116312366): guanine nucleotide-binding protein subunit alpha-12a isoform X1 [K04346]
gng12a (116314312): guanine nucleotide-binding protein G(I)/G(S)/G(O) subunit gamma-12a [K04347]
116315657: guanine nucleotide-binding protein G(I)/G(S)/G(O) subunit gamma-7-like [K04347]
gng12b (116334444): guanine nucleotide-binding protein G(I)/G(S)/G(O) subunit gamma-12 [K04347]
116316203: Rap guanine nucleotide exchange factor 4 [K04351]
rapgef4a (116322950): Rap guanine nucleotide exchange factor 4 [K04351]
116312194: tyrosine-protein kinase JAK2-like isoform X1 [K04447; EC 2.7.10.2]
jak2b (116312304): tyrosine-protein kinase JAK2 [K04447; EC 2.7.10.2]
smad10a (116322108): mothers against decapentaplegic homolog 4 [K04501]
smad4a (116322541): mothers against decapentaplegic homolog 4 [K04501]
116327276: mothers against decapentaplegic homolog 4 [K04501]
116336414: mothers against decapentaplegic homolog 4 [K04501]
116310003: rho-related GTP-binding protein RhoA-C [K04513]
rhoca (116319540): ras homolog family member Ca [K04513]
rhoab (116324669): rho-related GTP-binding protein RhoA-B [K04513]
116330815: rho-related GTP-binding protein RhoA-C-like [K04513]
116333806: rho-related GTP-binding protein RhoA-B [K04513]
insb (116315148): preproinsulin b [K04526]
ins (116335737): insulin [K04526]
insra (116313412): insulin receptor a [K04527; EC 2.7.10.1]
insrb (116324903): insulin receptor b isoform X1 [K04527; EC 2.7.10.1]
gnao1a (116319550): guanine nucleotide binding protein (G protein), alpha activating activity polypeptide O, a isoform X1 [K04534]
gnao1b (116334633): guanine nucleotide binding protein (G protein), alpha activating activity polypeptide O, b [K04534]
gnb1a (116324480): guanine nucleotide-binding protein G(I)/G(S)/G(T) subunit beta-1 [K04536]
gnb1b (116334237): guanine nucleotide binding protein (G protein), beta polypeptide 1b [K04536]
gnb2 (116330253): guanine nucleotide-binding protein G(I)/G(S)/G(T) subunit beta-2 [K04537]
116324583: guanine nucleotide-binding protein subunit beta-4 [K04538]
gnb5b (116322849): guanine nucleotide-binding protein subunit beta-5b [K04539]
gnb5a (116326677): guanine nucleotide-binding protein subunit beta-5a [K04539]
gng3 (116322833): guanine nucleotide-binding protein G(I)/G(S)/G(O) subunit gamma-3 [K04540]
116318512: guanine nucleotide-binding protein G(I)/G(S)/G(O) subunit gamma-4 [K04541]
si:dkey-204f11.64 (116312184): guanine nucleotide-binding protein G(I)/G(S)/G(O) subunit gamma-5 [K04542]
gng5 (116315321): guanine nucleotide-binding protein G(I)/G(S)/G(O) subunit gamma-5 [K04542]
si:ch211-286b5.5 (116330776): guanine nucleotide-binding protein G(I)/G(S)/G(O) subunit gamma-10 [K04542]
116333070: guanine nucleotide-binding protein G(I)/G(S)/G(O) subunit gamma-5 [K04542]
gng7 (116318019): guanine nucleotide-binding protein G(I)/G(S)/G(O) subunit gamma-7 [K04543]
gng8 (116336219): guanine nucleotide-binding protein G(I)/G(S)/G(O) subunit gamma-8 [K04544]
gng10 (116331816): guanine nucleotide-binding protein G(I)/G(S)/G(O) subunit gamma-10 [K04545]
116309424: guanine nucleotide-binding protein G(I)/G(S)/G(O) subunit gamma-13 [K04547]
gng13a (116312403): guanine nucleotide-binding protein G(I)/G(S)/G(O) subunit gamma-13 [K04547]
gngt1 (116333641): guanine nucleotide-binding protein G(T) subunit gamma-T1 [K04548]
gngt2b (116336294): guanine nucleotide-binding protein G(I)/G(S)/G(O) subunit gamma-T2 [K04549]
calcr (116333650): calcitonin receptor [K04576]
crhr1 (116319399): corticotropin releasing hormone receptor 1 [K04578]
116321249: corticotropin releasing hormone receptor 1 [K04578]
crhr2 (116316216): corticotropin releasing hormone receptor 2 [K04579]
116320334: gastric inhibitory polypeptide receptor [K04580]
gcgrb (116317084): glucagon receptor [K04583]
gcgra (116317643): glucagon receptor [K04583]
116319829: glucagon receptor [K04583]
ghrhrl (116317754): growth hormone releasing hormone receptor [K04584]
pth1r (116316227): parathyroid hormone receptor 1 [K04585]
pth3r (116335112): parathyroid hormone receptor 1 [K04585]
vipr1b (116314518): vasoactive intestinal peptide receptor 1 [K04589]
ghrhra (116315301): vasoactive intestinal peptide receptor 1 [K04589]
116329384: vasoactive intestinal peptide receptor 1 [K04589]
116333783: vasoactive intestinal peptide receptor 1 [K04589]
gnai3 (116309713): guanine nucleotide-binding protein G(i) subunit alpha [K04630]
gnai1 (116317093): guanine nucleotide-binding protein G(i) subunit alpha-1 [K04630]
116318291: guanine nucleotide-binding protein G(i) subunit alpha-1 isoform X1 [K04630]
116333879: guanine nucleotide-binding protein G(i) subunit alpha-2-like [K04630]
gnai2b (116334221): guanine nucleotide-binding protein G(i) subunit alpha-2b [K04630]
gnas (116318971): guanine nucleotide-binding protein G(s) subunit alpha [K04632]
116320732: guanine nucleotide-binding protein G(s) subunit alpha-like isoform X1 [K04632]
116311874: guanine nucleotide-binding protein G(q) subunit alpha [K04634]
116331721: guanine nucleotide-binding protein G(q) subunit alpha-like [K04634]
116317322: guanine nucleotide-binding protein G(q) subunit alpha isoform X1 [K04635]
gna11b (116318011): guanine nucleotide-binding protein subunit alpha-11b isoform X1 [K04635]
116309215: guanine nucleotide-binding protein subunit alpha-15 [K04637]
116325955: guanine nucleotide-binding protein subunit alpha-13 [K04639]
gna13b (116332737): guanine nucleotide-binding protein subunit alpha-13b [K04639]
amh (116310032): anti-mullerian hormone [K04665]
bmpr1aa (116330682): bone morphogenetic protein receptor, type IAa [K04673; EC 2.7.11.30]
116322940: activin receptor type-1 [K04675; EC 2.7.11.30]
acvrl1 (116325833): serine/threonine-protein kinase receptor R3 [K04675; EC 2.7.11.30]
acvr1l (116326087): activin receptor type-1 [K04675; EC 2.7.11.30]
smad1 (116330026): mothers against decapentaplegic homolog 1 [K04676]
stat3 (116312473): signal transducer and activator of transcription 3 [K04692]
mchr2b (116324522): melanin-concentrating hormone receptor 2 [K05054]
lepr (116336405): leptin receptor isoform X1 [K05062]
epor (116326922): erythropoietin receptor [K05079]
ghra (116310536): growth hormone receptor [K05080]
ghrb (116324925): growth hormone receptor [K05080]
116325326: growth hormone receptor [K05080]
prlra (116331733): prolactin receptor [K05081]
mpl (116336384): thrombopoietin receptor isoform X1 [K05082]
116313500: insulin-like growth factor 1 receptor [K05087; EC 2.7.10.1]
igf1rb (116325617): insulin-like growth factor 1b receptor isoform X1 [K05087; EC 2.7.10.1]
116326349: cholecystokinin-like [K05226]
116310658: pro-opiomelanocortin-like [K05228]
pmchl (116324926): pro-melanin-concentrating hormone [K05229]
pmch (116325427): pro-melanin-concentrating hormone [K05229]
sst1.1 (116329783): somatostatin [K05237]
sst1.2 (116329795): somatostatin [K05237]
sst5 (116330735): somatostatin [K05237]
avp (116310520): arginine vasopressin [K05242]
116310519: oxytocin-neurophysin 1 [K05243]
hcrt (116312525): hypocretin (orexin) neuropeptide [K05246]
116324003: follitropin subunit beta [K05250]
tshba (116317784): thyrotropin subunit beta [K05251]
116313553: gonadotropin-releasing hormone [K05252]
gnrh3 (116322230): gonadotropin-releasing hormone [K05252]
gnrh2 (116326491): gonadotropin-releasing hormone [K05252]
trh (116331307): thyrotropin-releasing hormone [K05253]
ghrl (116333898): ghrelin [K05254]
crhb (116319761): corticotropin-releasing hormone [K05256]
ucn3l (116309836): urocortin 2/3 [K05257]
116330172: urocortin 2/3 [K05257]
gip (120441447): gastric inhibitory polypeptide [K05258]
116311827: glucagon [K05259]
gcgb (116323062): glucagon [K05259]
ghrh (116327006): growth hormone-releasing hormone [K05260]
pth1b (116320231): parathyroid hormone [K05261]
116324343: motilin receptor [K05266]
mlnr (116329278): motilin receptor [K05266]
prlh2 (116328256): prolactin-releasing peptide [K05269]
prlh (120433469): prolactin-releasing peptide [K05269]
116334413: leptin [K05424]
epoa (116317841): erythropoietin [K05437]
gh1 (116319389): growth hormone [K05438]
smtla (116323295): growth hormone [K05438]
prl (116309958): prolactin [K05439]
116309967: prolactin [K05439]
prl2 (116332106): prolactin [K05439]
116315126: insulin-like growth factor 1 [K05459]
igf1 (116325442): insulin-like growth factor 1 [K05459]
116309961: thyroid hormone receptor alpha [K05547]
thrab (116335623): thyroid hormone receptor alpha [K05547]
116319432: proto-oncogene tyrosine-protein kinase Src-like isoform X1 [K05704; EC 2.7.10.2]
src (116321992): proto-oncogene tyrosine-protein kinase Src [K05704; EC 2.7.10.2]
plcb3 (116317873): 1-phosphatidylinositol 4,5-bisphosphate phosphodiesterase beta-3 isoform X2 [K05858; EC 3.1.4.11]
plcb2 (116322297): 1-phosphatidylinositol 4,5-bisphosphate phosphodiesterase beta-2 [K05858; EC 3.1.4.11]
116323555: 1-phosphatidylinositol 4,5-bisphosphate phosphodiesterase beta-1 [K05858; EC 3.1.4.11]
116332242: 1-phosphatidylinositol 4,5-bisphosphate phosphodiesterase beta-4 [K05858; EC 3.1.4.11]
plcb1l (116332300): 1-phosphatidylinositol 4,5-bisphosphate phosphodiesterase beta-1 isoform X1 [K05858; EC 3.1.4.11]
itgav (116312449): LOW QUALITY PROTEIN: integrin alpha-V [K06487]
116329797: integrin beta-3 [K06493]
itgb3a (116330957): integrin beta-3a isoform X1 [K06493]
thpo (120434460): thrombopoietin [K06854]
116314366: insulin receptor substrate 2-like isoform X1 [K07187]
irs2b (116316072): insulin receptor substrate 2 [K07187]
116327581: insulin receptor substrate 2-B-like [K07187]
adipor2 (116309841): adiponectin receptor [K07297]
adipor1a (116329883): adiponectin receptor [K07297]
stk11 (116318921): serine/threonine-protein kinase STK11 [K07298; EC 2.7.11.1]
116333752: cGMP-dependent protein kinase 1 isoform X1 [K07376; EC 2.7.11.12]
gnb3b (116311895): guanine nucleotide-binding protein G(I)/G(S)/G(T) subunit beta-3b [K07825]
gnb3a (116323796): guanine nucleotide-binding protein G(I)/G(S)/G(T) subunit beta-3a [K07825]
116318165: guanine nucleotide-binding protein G(I)/G(S)/G(O) subunit gamma-2 [K07826]
rapgef3 (116322009): Rap guanine nucleotide exchange factor 3 [K08014]
116334950: islet amyloid polypeptide [K08039]
adcy1a (116314396): adenylate cyclase type 1 isoform X1 [K08041; EC 4.6.1.1]
116318699: adenylate cyclase type 1-like isoform X2 [K08041; EC 4.6.1.1]
adcy2b (116313447): adenylate cyclase type 2b isoform X1 [K08042; EC 4.6.1.1]
adcy2a (116329362): adenylate cyclase type 2 isoform X1 [K08042; EC 4.6.1.1]
116309546: adenylate cyclase 3 [K08043; EC 4.6.1.1]
adcy3a (116316197): adenylate cyclase type 3 isoform X1 [K08043; EC 4.6.1.1]
adcy5 (116314774): adenylate cyclase type 5 isoform X2 [K08045; EC 4.6.1.1]
116310917: adenylate cyclase type 6 [K08046; EC 4.6.1.1]
adcy6b (116325822): adenylate cyclase type 6 isoform X1 [K08046; EC 4.6.1.1]
adcy7 (116325574): adenylate cyclase type 7 isoform X1 [K08047; EC 4.6.1.1]
si:dkey-206f10.1 (116310796): adenylate cyclase type 8 [K08048; EC 4.6.1.1]
adcy8 (116316516): adenylate cyclase type 8 [K08048; EC 4.6.1.1]
116325033: adenylate cyclase type 8-like [K08048; EC 4.6.1.1]
adcy9a (116310579): adenylate cyclase type 9 isoform X1 [K08049; EC 4.6.1.1]
116321439: adenylate cyclase type 9 [K08049; EC 4.6.1.1]
slc16a10 (116316808): monocarboxylate transporter 10 isoform X1 [K08187]
slc16a2 (116330022): monocarboxylate transporter 8 [K08231]
thrb (116310460): thyroid hormone receptor beta [K08362]
ramp2 (116312481): receptor activity modifying protein 2 [K08448]
116312677: receptor activity modifying protein 3 [K08449]
lhb (116309919): lutropin subunit beta [K08521]
cga (116334742): glycoprotein hormones alpha chain [K08522]
esr1 (116310753): estrogen receptor alpha [K08550]
esr2b (116310696): estrogen receptor beta [K08551]
esr2a (116311390): estrogen receptor beta [K08551]
appl1 (116329696): DCC-interacting protein 13 alpha [K08733]
116322885: solute carrier organic anion transporter family member 1C1-like [K08747]
116332616: solute carrier organic anion transporter family member 1C1-like [K08747]
116334942: solute carrier organic anion transporter family member 1C1-like [K08747]
116334963: solute carrier organic anion transporter family member 1C1-like [K08747]
agt (116322202): angiotensinogen [K09821]
stat5a (116312472): signal transducer and activator of transcription 5B [K11224]
116320031: signal transducer and activator of transcription 5B [K11224]
gucy2cb (116327271): heat-stable enterotoxin receptor [K12320; EC 4.6.1.2]
gucy2ca (116327864): heat-stable enterotoxin receptor isoform X1 [K12320; EC 4.6.1.2]
npr1a (116320795): atrial natriuretic peptide receptor 1 [K12323; EC 4.6.1.2]
npr1b (116327706): atrial natriuretic peptide receptor 1 isoform X1 [K12323; EC 4.6.1.2]
116324894: atrial natriuretic peptide receptor 2 [K12324; EC 4.6.1.2]
116335898: atrial natriuretic peptide receptor 1-like [K12324; EC 4.6.1.2]
npr3 (116313530): atrial natriuretic peptide clearance receptor [K12325]
116314032: calcitonin [K12332]
calca (116327216): calcitonin [K12332]
nppa (116326141): natriuretic peptide A [K12334]
nppb (116326140): natriuretic peptide B [K12335]
nppcl (116323823): natriuretic peptide C [K12336]
nppal (116326116): natriuretic peptide C [K12336]
nppcl2 (116329655): natriuretic peptide C [K12336]
nppc (116335579): natriuretic peptide C [K12336]
nos1 (116325579): nitric oxide synthase, brain [K13240; EC 1.14.13.39]
bmpr1ba (116311877): bone morphogenetic protein receptor type-1B isoform X1 [K13578; EC 2.7.11.30]
bmpr1bb (116322454): bone morphogenetic protein receptor, type IBb [K13578; EC 2.7.11.30]
igf2b (116328931): insulin-like growth factor 2b [K13769]
slc40a1 (116309444): solute carrier family 40 member 1 [K14685]
si:ch211-254p10.2 (116325361): solute carrier family 40 member 1 [K14685]
116331437: ferroxidase HEPHL1 [K14735; EC 1.16.3.1]
pdyn (116310002): proenkephalin-B [K15840]
si:ch211-284e13.4 (116330213): insulin receptor substrate 1 [K16172]
si:ch73-335l21.1 (116330728): insulin receptor substrate 1 [K16172]
smad5 (116328131): mothers against decapentaplegic homolog 5 [K16790]
smad9 (116311922): mothers against decapentaplegic homolog 9 [K16791]
dio2 (116318063): type II iodothyronine deiodinase [K17904; EC 1.21.99.4]
116333992: proenkephalin-A-like [K18832]
prkg3 (116310793): cGMP-dependent protein kinase 2 [K19477; EC 2.7.11.12]
prkg2 (116333376): cGMP-dependent protein kinase 2 [K19477; EC 2.7.11.12]
pth4 (116315040): parathyroid hormone-related hormone [K22608]
pthlha (116317970): parathyroid hormone-related hormone [K22608]
116332699: parathyroid hormone-related hormone [K22608]
120432757: hepcidin-like [K23106]
120442666: hepcidin-like isoform X1 [K23106]
120442667: hepcidin-like [K23106]
ucn1 (116326042): urocortin [K23142]
si:ch211-220m17.5 (116315035): guanylate cyclase activator 2 [K25556]
